One subsystem of Gut microbiome atlas model msp_0326, a genome-scale metabolic model of unclassified Alistipes (metagenomic species pangenome msp_0326): 10 reactions.
The model file names no subsystems; reactions are grouped by the subsystem or pathway that their identifiers have in BiGG, VMH, KEGG or MetaCyc, so a group may be only a fragment of its pathway.

reaction | equation | compartment | EC | gene rule | PMID
5-fluorouridine:phosphate alpha-D-ribosyltransferase | Ribose 1-phosphate + 5-FU <-> Phosphate + H+ + 5-Fluorouridine | cytosol | 2.4.2.3 | - | -
ATP:5-fluorouridine 5'-phosphotransferase | ATP + 5-Fluorouridine <-> ADP + 5-Fluorouridine monophosphate | cytosol | 2.7.1.48 | - | -
5-fluorouridine monophosphate:diphosphate | PRPP + 5-FU -> PPi + 5-Fluorouridine monophosphate | cytosol | 2.4.2.10 | - | -
ATP:5-fluorodeoxyuridine 5'-phosphotransferase | ATP + Floxuridine -> ADP + 5-Fluorodeoxyuridine monophosphate | cytosol | 2.7.1.21 | - | -
6-thioinosine 5'-monophosphate:diphosphate | PRPP + Mercaptopurine <-> PPi + 6-Thioinosine 5'-monophosphate | cytosol | 2.4.2.8 | - | -
6-thioinosine 5'-monophosphate:NAD+ oxidoreductase | H2O + NAD + 6-Thioinosine 5'-monophosphate <-> NADH + H+ + 6-Thioxanthine 5'-monophosphate | cytosol | 1.1.1.205 | - | -
6-methylthiopurine 5'-monophosphate ribonucleotide:diphosphate | PRPP + 6-Methylmercaptopurine -> PPi + 6-Methylthioinosine-5'-monophosphate | cytosol | 2.4.2.8 | - | -
6-thioguanosine monophosphate:diphosphate | PRPP + Thioguanine <-> PPi + 6-Thioguanosine monophosphate | cytosol | 2.4.2.8 | - | -
6-thioxanthine 5'-monophosphate:L-glutamine amido-ligase | PPi + AMP + L-Glutamate + H+ + 6-Thioguanosine monophosphate -> H2O + ATP + L-Glutamine + 6-Thioxanthine 5'-monophosphate | cytosol | 6.3.5.2 | - | -
SN38 glucuronide glucuronosohydrolase | H2O + SN-38G -> Glucuronate + SN-38 | cytosol | 3.2.1.31 | - | -

Subsystem: Drug metabolism - other enzymes